Organism: Calamus simplicifolius
Source: MapMan bin assignment (PLAZA 5.0)

Genes assigned to this bin (1):
- CALSI_Maker00001611

MapMan bin: Protein biosynthesis > aminoacyl-tRNA synthetase activities > arginine-tRNA ligase
Identifier: 17.2.2
Parent bin: Protein biosynthesis > aminoacyl-tRNA synthetase activities
